N-Glycan biosynthesis - Pseudomyrmex gracilis (graceful twig ant)
KEGG pathway pgc00510
Organism: Pseudomyrmex gracilis (graceful twig ant) (Eukaryotes > Animals > Insects > Hymenoptera)
The steps and any description are KEGG's general ones. This genome's genes are matched to them by orthology.
Class: Metabolism > Glycan biosynthesis and metabolism

N-glycan precursor biosynthesis (module M00055, complete in this genome)
(1) Dolichyl phosphate => N-Acetyl-D-glucosaminyldiphosphodolichol. UDP-N-acetyl-alpha-D-glucosamine + Dolichyl phosphate <=> UMP + N-Acetyl-D-glucosaminyldiphosphodolichol (R05969, EC 2.7.8.15). Catalysed by UDP-N-acetylglucosamine--dolichyl-phosphate N-acetylglucosaminephosphotransferase: Alg7 (109856919).
(2) N-Acetyl-D-glucosaminyldiphosphodolichol => N,N'-Chitobiosyldiphosphodolichol. UDP-N-acetyl-D-glucosamine + N-Acetyl-D-glucosaminyldiphosphodolichol <=> UDP + N,N'-Chitobiosyldiphosphodolichol (R05970, EC 2.4.1.141). Catalysed by beta-1,4-N-acetylglucosaminyltransferase: Alg13 (109859231); beta-1,4-N-acetylglucosaminyltransferase: Alg14 (109858286).
(3) N,N'-Chitobiosyldiphosphodolichol => (GlcNAc)2 (Man)1 (PP-Dol)1. GDP-D-mannose + N,N'-Chitobiosyldiphosphodolichol <=> GDP + G00003 (R05972, EC 2.4.1.142). Catalysed by beta-1,4-mannosyltransferase: Alg1 (109851867).
(4) (GlcNAc)2 (Man)1 (PP-Dol)1 => (GlcNAc)2 (Man)2 (PP-Dol)1. GDP-D-mannose + G00003 <=> GDP + G00004 (R05973, EC 2.4.1.132). Catalysed by alpha-1,3/alpha-1,6-mannosyltransferase: Alg2 (109862973).
(5) (GlcNAc)2 (Man)2 (PP-Dol)1 => (GlcNAc)2 (Man)3 (PP-Dol)1. GDP-D-mannose + G00004 <=> GDP + G00005 (R06238, EC 2.4.1.257). Catalysed by alpha-1,3/alpha-1,6-mannosyltransferase: Alg2.
(6) (GlcNAc)2 (Man)3 (PP-Dol)1 => (GlcNAc)2 (Man)4 (PP-Dol)1. G00005 + GDP-D-mannose <=> G10526 + GDP (R06127, EC 2.4.1.131). Catalysed by alpha-1,2-mannosyltransferase: Alg11 (109855896).
(7) (GlcNAc)2 (Man)4 (PP-Dol)1 => (GlcNAc)2 (Man)5 (PP-Dol)1. G10526 + GDP-D-mannose <=> G00006 + GDP (R06128, EC 2.4.1.131). Catalysed by alpha-1,2-mannosyltransferase: Alg11.
(8) (GlcNAc)2 (Man)5 (PP-Dol)1 => (GlcNAc)2 (Man)6 (PP-Dol)1. Dolichyl phosphate D-mannose + G00006 <=> Dolichyl phosphate + G10595 (R06258, EC 2.4.1.258). Catalysed by alpha-1,3-mannosyltransferase: Alg3 (109859340).
(9) (GlcNAc)2 (Man)6 (PP-Dol)1 => (GlcNAc)2 (Man)7 (PP-Dol)1. Dolichyl phosphate D-mannose + G10595 <=> Dolichyl phosphate + G10596 (R06259, EC 2.4.1.259). Catalysed by alpha-1,2-mannosyltransferase: Alg9 (109857165).
(10) (GlcNAc)2 (Man)7 (PP-Dol)1 => (GlcNAc)2 (Man)8 (PP-Dol)1. Dolichyl phosphate D-mannose + G10596 <=> Dolichyl phosphate + G10597 (R06260, EC 2.4.1.260). Catalysed by alpha-1,6-mannosyltransferase: Alg12 (109854174).
(11) (GlcNAc)2 (Man)8 (PP-Dol)1 => (GlcNAc)2 (Man)9 (PP-Dol)1. Dolichyl phosphate D-mannose + G10597 <=> Dolichyl phosphate + G00007 (R06261, EC 2.4.1.261). Catalysed by alpha-1,2-mannosyltransferase: Alg9.
(12) From the substrate of step 1: Dolichyl phosphate => Dolichyl beta-D-glucosyl phosphate. UDP-glucose + Dolichyl phosphate <=> UDP + Dolichyl beta-D-glucosyl phosphate (R01005, EC 2.4.1.117). Catalysed by dolichyl-phosphate beta-glucosyltransferase: wol (109859947).
(13) Dolichyl beta-D-glucosyl phosphate + (GlcNAc)2 (Man)9 (PP-Dol)1 => (Glc)1 (GlcNAc)2 (Man)9 (PP-Dol)1. Dolichyl D-glucosyl phosphate + G00007 <=> Dolichyl phosphate + G10598 (R06262, EC 2.4.1.267). Catalysed by alpha-1,3-glucosyltransferase: 109862366.
(14) (Glc)1 (GlcNAc)2 (Man)9 (PP-Dol)1 => (Glc)2 (GlcNAc)2 (Man)9 (PP-Dol)1. Dolichyl D-glucosyl phosphate + G10598 <=> Dolichyl phosphate + G10599 (R06263, EC 2.4.1.265). Catalysed by alpha-1,3-glucosyltransferase: xit (109855095).
(15) (Glc)2 (GlcNAc)2 (Man)9 (PP-Dol)1 => (Glc)3 (GlcNAc)2 (Man)9 (PP-Dol)1. Dolichyl D-glucosyl phosphate + G10599 <=> Dolichyl phosphate + G00008 (R06264, EC 2.4.1.256). Catalysed by alpha-1,2-glucosyltransferase: Alg10 (109854307).

N-glycan precursor trimming (module M00073, complete in this genome)
(1) (Glc)3 (GlcNAc)2 (Man)9 (Asn)1 => (Glc)2 (GlcNAc)2 (Man)9 (Asn)1. H2O + G00009 <=> beta-D-Glucose + G00171 (R05979, EC 3.2.1.106). Catalysed by mannosyl-oligosaccharide glucosidase: GCS1 (109853555).
(2) (Glc)2 (GlcNAc)2 (Man)9 (Asn)1 => (Glc)1 (GlcNAc)2 (Man)9 (Asn)1. H2O + G00171 <=> D-Glucose + G00010 (R05980, EC 3.2.1.207). Catalysed by mannosyl-oligosaccharide alpha-1,3-glucosidase: GCS2alpha (109860027).
(3) (Glc)1 (GlcNAc)2 (Man)9 (Asn)1 => (GlcNAc)2 (Man)9 (Asn)1. H2O + G00010 <=> D-Glucose + G00011 (R05981, EC 3.2.1.207). Catalysed by mannosyl-oligosaccharide alpha-1,3-glucosidase: GCS2alpha.
(4) (GlcNAc)2 (Man)9 (Asn)1 => (GlcNAc)2 (Man)8 (Asn)1. H2O + G00011 <=> D-Mannose + G10694 (R06722, EC 3.2.1.209). Catalysed by endoplasmic reticulum Man9GlcNAc2 1,2-alpha-mannosidase: alpha-Man-Ib (109855950).
(5) (GlcNAc)2 (Man)8 (Asn)1 => (GlcNAc)2 (Man)5 (Asn)1. G10694 + 3 H2O <=> G00012 + 3 D-Mannose (R12479, EC 3.2.1.113). Catalysed by mannosyl-oligosaccharide alpha-1,2-mannosidase: alpha-Man-Ia (109860716).

N-glycan biosynthesis, complex type (module M00075, partly present)
(1) (GlcNAc)3 (Man)5 (Asn)1 => (GlcNAc)3 (Man)3 (Asn)1. G00013 + 2 H2O <=> G00014 + 2 alpha-D-Mannose (R05984, EC 3.2.1.114). Catalysed by alpha-mannosidase II: alpha-Man-IIa (109851679).
(2) (GlcNAc)3 (Man)3 (Asn)1 => (GlcNAc)4 (Man)3 (Asn)1. UDP-N-acetyl-D-glucosamine + G00014 <=> UDP + G00015 (R05985, EC 2.4.1.143). Catalysed by alpha-1,6-mannosyl-glycoprotein beta-1,2-N-acetylglucosaminyltransferase: Mgat2 (109859540).
(3) (GlcNAc)4 (Man)3 (Asn)1 => (GlcNAc)5 (Man)3 (Asn)1. UDP-N-acetyl-D-glucosamine + G00015 <=> UDP + G00019 (R05986, EC 2.4.1.144). Catalysed by beta-1,4-mannosyl-glycoprotein beta-1,4-N-acetylglucosaminyltransferase: Mgat3 (109856918).
(4) From the product of step 2: (GlcNAc)4 (Man)3 (Asn)1 => (GlcNAc)5 (Man)3 (Asn)1. UDP-N-acetyl-D-glucosamine + G00015 <=> UDP + G00020 (R05987, EC 2.4.1.145). Catalysed by alpha-1,3-mannosylglycoprotein beta-1,4-N-acetylglucosaminyltransferase A/B: Mgat4a (109858308).
(5) (GlcNAc)5 (Man)3 (Asn)1 => (GlcNAc)6 (Man)3 (Asn)1. Reaction R05991. No gene is listed for this step.
(6) (GlcNAc)6 (Man)3 (Asn)1 => (GlcNAc)7 (Man)3 (Asn)1. Reaction R05992. No gene is listed for this step.
(7) From the product of step 2: (GlcNAc)4 (Man)3 (Asn)1 => Core fucose. GDP-L-fucose + G00015 <=> GDP + Core fucose (R05988, EC 2.4.1.68). Catalysed by glycoprotein 6-alpha-L-fucosyltransferase: FucT6 (109858584).
(8) Core fucose => (Gal)2 (GlcNAc)4 (LFuc)1 (Man)3 (Asn)1. Reaction R05989. No gene is listed for this step.
(9) (Gal)2 (GlcNAc)4 (LFuc)1 (Man)3 (Asn)1 => DS 3. Reaction R05990. No gene is listed for this step.

Further reactions
  (Glc)3 (GlcNAc)2 (Man)9 (PP-Dol)1 + Protein asparagine => Dolichyl diphosphate + (Glc)3 (GlcNAc)2 (Man)9 (Asn)1. Protein asparagine + G00008 <=> Dolichyl diphosphate + G00009 (R05976, EC 2.4.99.18). Catalysed by dolichyl-diphosphooligosaccharide---protein glycosyltransferase subunit 4: 109859960; dolichyl-diphosphooligosaccharide---protein glycosyltransferase: Stt3B (109855625), Stt3A (109856007); dolichyl-diphosphooligosaccharide---protein glycosyltransferase subunit 1 (ribophorin I): Rpn1 (109857279); dolichyl-diphosphooligosaccharide---protein glycosyltransferase subunit 2 (ribophorin II): OstDelta (109859717); dolichyl-diphosphooligosaccharide---protein glycosyltransferase subunit DAD1/OST2: Dad1 (109853477); dolichyl-diphosphooligosaccharide---protein glycosyltransferase subunit DDOST/WBP1: Ost48 (109852530); dolichyl-diphosphooligosaccharide---protein glycosyltransferase subunit MAGT1/TUSC3: Ostgamma (109851971); oligosaccharyltransferase complex subunit OSTC: 109858592; transmembrane protein 258: kud (109858311); dolichyl-diphosphooligosaccharide--protein glycosyltransferase subunit KCP2: 109856997.
  Dolichol => Dolichyl phosphate. CTP + Dolichol <=> CDP + Dolichyl phosphate (R01018, EC 2.7.1.108). Catalysed by dolichol kinase: Dolk (109856864).
  GDP-mannose + Dolichyl phosphate => Dolichyl phosphate D-mannose. GDP-mannose + Dolichyl phosphate <=> GDP + Dolichyl phosphate D-mannose (R01009, EC 2.4.1.83). Catalysed by dolichol-phosphate mannosyltransferase: Dpm1 (109855249); dolichol phosphate-mannose biosynthesis regulatory protein: Dpm2 (109852212).
  (GlcNAc)2 (Man)5 (Asn)1 => (GlcNAc)3 (Man)5 (Asn)1. UDP-N-acetyl-D-glucosamine + G00012 <=> UDP + G00013 (R05983, EC 2.4.1.101). Catalysed by alpha-1,3-mannosyl-glycoprotein beta-1,2-N-acetylglucosaminyltransferase: Mgat1 (109852939).
  Dolichyl diphosphate => Dolichyl phosphate. Dolichyl diphosphate + H2O <=> Dolichyl phosphate + Orthophosphate (R01004, EC 3.6.1.43). Catalysed by dolichyldiphosphatase: 109851993.
  Polyprenol => Dolichol. Dolichol + NADP+ <=> Polyprenol + NADPH + H+ (R12299, EC 1.3.1.94). Catalysed by 3-oxo-5-alpha-steroid 4-dehydrogenase 3 / polyprenol reductase: 109851972, 109851983.
  ditrans,polycis-Polyprenal => Dolichal. Dolichal + NADP+ <=> ditrans,polycis-Polyprenal + NADPH + H+ (R13444, EC 1.3.1.94). Catalysed by 3-oxo-5-alpha-steroid 4-dehydrogenase 3 / polyprenol reductase: 109851972, 109851983.

Interactions and regulation (reference wiring, genes placed by orthology)
  alpha-Man-Ib is linked to alpha-Man-Ia (relation type not given).
  alpha-Man-Ia is linked to Mgat1 (relation type not given).

Modules complete in this genome
  N-glycan precursor biosynthesis (M00055)
  N-glycosylation by oligosaccharyltransferase (M00072)
  N-glycan precursor trimming (M00073)
